Histidine metabolism - Corynebacterium minutissimum
KEGG pathway cmin00340
Organism: Corynebacterium minutissimum (Prokaryotes > Bacteria > Actinomycetota > Corynebacterium)
Projected from a reference pathway through KEGG orthologs, so not all of it need apply to this organism.
Class: Metabolism > Amino acid metabolism

Histidine biosynthesis, PRPP => histidine (module M00026, complete in this genome):
Step 1: 5-Phospho-alpha-D-ribose 1-diphosphate <=> 1-(5-Phospho-D-ribosyl)-ATP. 1-(5-Phospho-D-ribosyl)-ATP + Diphosphate <=> ATP + 5-Phospho-alpha-D-ribose 1-diphosphate (R01071, EC 2.4.2.17). Catalysed by ATP phosphoribosyltransferase: hisG (NCTC10288_01270).
Step 2: 1-(5-Phospho-D-ribosyl)-ATP => Phosphoribosyl-AMP. 1-(5-Phospho-D-ribosyl)-ATP + H2O <=> Phosphoribosyl-AMP + Diphosphate (R04035, EC 3.6.1.31). Catalysed by phosphoribosyl-ATP pyrophosphohydrolase: hisE2 (NCTC10288_01271).
Step 3: Phosphoribosyl-AMP => 5-(5-Phospho-D-ribosylaminoformimino)-1-(5-phosphoribosyl)-imidazole-4-carboxamide. Phosphoribosyl-AMP + H2O <=> 5-(5-Phospho-D-ribosylaminoformimino)-1-(5-phosphoribosyl)-imidazole-4-carboxamide (R04037, EC 3.5.4.19). Catalysed by phosphoribosyl-AMP cyclohydrolase: hisI (NCTC10288_00865).
Step 4: 5-(5-Phospho-D-ribosylaminoformimino)-1-(5-phosphoribosyl)-imidazole-4-carboxamide <=> N-(5'-Phospho-D-1'-ribulosylformimino)-5-amino-1-(5''-phospho-D-ribosyl)-4-imidazolecarboxamide (R04640, EC 5.3.1.16). Catalysed by phosphoribosyl isomerase A: hisA (NCTC10288_00862).
Step 5: N-(5'-Phospho-D-1'-ribulosylformimino)-5-amino-1-(5''-phospho-D-ribosyl)-4-imidazolecarboxamide => D-erythro-1-(Imidazol-4-yl)glycerol 3-phosphate. N-(5'-Phospho-D-1'-ribulosylformimino)-5-amino-1-(5''-phospho-D-ribosyl)-4-imidazolecarboxamide + L-Glutamine <=> D-erythro-1-(Imidazol-4-yl)glycerol 3-phosphate + 1-(5'-Phosphoribosyl)-5-amino-4-imidazolecarboxamide + L-Glutamate (R04558, EC 4.3.2.10). Catalysed by imidazole glycerol-phosphate synthase subunit HisF: hisF (NCTC10288_00864); imidazole glycerol-phosphate synthase subunit HisH: hisH (NCTC10288_00861).
Step 6: D-erythro-1-(Imidazol-4-yl)glycerol 3-phosphate => 3-(Imidazol-4-yl)-2-oxopropyl phosphate. D-erythro-1-(Imidazol-4-yl)glycerol 3-phosphate <=> 3-(Imidazol-4-yl)-2-oxopropyl phosphate + H2O (R03457, EC 4.2.1.19). Catalysed by imidazoleglycerol-phosphate dehydratase: hisB (NCTC10288_00858).
Step 7: 3-(Imidazol-4-yl)-2-oxopropyl phosphate <=> L-Histidinol phosphate. L-Histidinol phosphate + 2-Oxoglutarate <=> 3-(Imidazol-4-yl)-2-oxopropyl phosphate + L-Glutamate (R03243, EC 2.6.1.9). Catalysed by histidinol-phosphate aminotransferase: hisC (NCTC10288_00857), pat (NCTC10288_01884), aroT (NCTC10288_02418).
Step 8: L-Histidinol phosphate => L-Histidinol. L-Histidinol phosphate + H2O <=> L-Histidinol + Orthophosphate (R03013, EC 3.1.3.15). Catalysed by histidinol-phosphatase: hisN (NCTC10288_01805).
Step 9: L-Histidinol => L-Histidinal. L-Histidinol + NAD+ <=> L-Histidinal + NADH + H+ (R03012, EC 1.1.1.23). Catalysed by histidinol dehydrogenase: hisD (NCTC10288_00856).
Step 10: L-Histidinal => L-Histidine. L-Histidinal + H2O + NAD+ <=> L-Histidine + NADH + H+ (R01163, EC 1.1.1.23). Catalysed by histidinol dehydrogenase: hisD.

Histidine degradation, histidine => N-formiminoglutamate => glutamate (module M00045, complete in this genome):
Step 1: L-Histidine => Urocanate. L-Histidine <=> Urocanate + Ammonia (R01168, EC 4.3.1.3). Catalysed by histidine ammonia-lyase: hutH (NCTC10288_01517).
Step 2: Urocanate => 4-Imidazolone-5-propanoate. 4-Imidazolone-5-propanoate <=> Urocanate + H2O (R02914, EC 4.2.1.49). Catalysed by urocanate hydratase: hutU (NCTC10288_01516).
Step 3: 4-Imidazolone-5-propanoate => N-Formimino-L-glutamate. 4-Imidazolone-5-propanoate + H2O <=> N-Formimino-L-glutamate (R02288, EC 3.5.2.7). Catalysed by imidazolonepropionase: hutI (NCTC10288_01515).
Step 4: N-Formimino-L-glutamate => N-Formyl-L-glutamate. Reaction R02286. No gene is listed for this step.
Step 5: N-Formyl-L-glutamate => L-Glutamate. Reaction R00525. No gene is listed for this step.
Alternative to steps 4-5: N-Formimino-L-glutamate => L-Glutamate. N-Formimino-L-glutamate + H2O <=> L-Glutamate + Formamide (R02285, EC 3.5.3.8). Catalysed by formiminoglutamase: hutG (NCTC10288_01521).

Modules complete in this genome:
Histidine biosynthesis, PRPP => histidine (M00026)
Histidine degradation, histidine => N-formiminoglutamate => glutamate (M00045)
